# Tyrosine metabolism - Lentilactobacillus parabuchneri
KEGG pathway lpar00350
Organism: Lentilactobacillus parabuchneri (Prokaryotes > Bacteria > Bacilli > Lentilactobacillus)
Genes are placed on KEGG's reference pathway by orthology. The organism may not use every step.
Class: Metabolism > Amino acid metabolism

[Reactions]
- L-Tyrosine <=> 3-(4-Hydroxyphenyl)pyruvate. L-Tyrosine + 2-Oxoglutarate <=> 3-(4-Hydroxyphenyl)pyruvate + L-Glutamate (R00734, EC 2.6.1.9). Catalysed by histidinol-phosphate aminotransferase: FAM21731_00196.
- 4-Hydroxyphenylacetaldehyde => 4-Hydroxyphenylethanol. 4-Hydroxyphenylethanol + NAD+ <=> 4-Hydroxyphenylacetaldehyde + NADH + H+ (R04304, EC 1.1.1.90). Catalysed by aryl-alcohol dehydrogenase: FAM21731_01518, FAM21731_00084.
- 2-Hydroxyhepta-2,4-dienedioate => 2,4-Dihydroxyhept-2-enedioate. 2-Hydroxyhepta-2,4-dienedioate + H2O <=> 2,4-Dihydroxyhept-2-enedioate (R06897, EC 4.2.1.-). Catalysed by 2-oxo-hept-3-ene-1,7-dioate hydratase: FAM21731_00110.
- Succinate semialdehyde => Succinate. Succinate semialdehyde + NAD+ + H2O <=> Succinate + NADH + H+ (R00713, EC 1.2.1.16). Catalysed by succinate-semialdehyde dehydrogenase / glutarate-semialdehyde dehydrogenase: FAM21731_00610.
- Succinate semialdehyde => Succinate. Succinate semialdehyde + NADP+ + H2O <=> Succinate + NADPH + H+ (R00714, EC 1.2.1.16, 1.2.1.79). Catalysed by succinate-semialdehyde dehydrogenase / glutarate-semialdehyde dehydrogenase: FAM21731_00610.
- 2-Oxohept-3-enedioate => 2,4-Dihydroxyhept-2-enedioate. 2-Oxohept-3-enedioate + H2O <=> 2,4-Dihydroxyhept-2-enedioate (R04132, EC 4.2.1.-). Catalysed by 2-oxo-hept-3-ene-1,7-dioate hydratase: FAM21731_00110.
- 3,4-Dihydroxyphenylethyleneglycol <=> 3,4-Dihydroxymandelaldehyde. 3,4-Dihydroxyphenylethyleneglycol + NAD+ <=> 3,4-Dihydroxymandelaldehyde + NADH + H+ (R04880, EC 1.1.1.1). Catalysed by acetaldehyde dehydrogenase / alcohol dehydrogenase: FAM21731_01252; alcohol dehydrogenase, propanol-preferring: FAM21731_02052, FAM21731_02271.
